Organism: Micromonospora costi. Proteins placed by automatic annotation (unreviewed entries).

Member: molybdopterin molybdotransferase (EC 2.10.1.1). Genes: D7193_29340 (A0A3A9ZVB4), D7193_08090 (A0A3B0ACZ4)
  adenylyl-molybdopterin + molybdate = Mo-molybdopterin + AMP + H(+) [RHEA:35047]
Member: GTP 3',8-cyclase (EC 4.1.99.22). Genes: moaA (D7193_29400, A0A3A9ZW64)
  GTP + AH2 + S-adenosyl-L-methionine = (8S)-3',8-cyclo-7,8-dihydroguanosine 5'-triphosphate + 5'-deoxyadenosine + L-methionine + A + H(+) [RHEA:49576]
Member: cyclic pyranopterin monophosphate synthase (EC 4.6.1.17). Genes: moaC (D7193_29330, A0A3A9ZUG0)
  (8S)-3',8-cyclo-7,8-dihydroguanosine 5'-triphosphate = cyclic pyranopterin phosphate + diphosphate [RHEA:49580]

Pathway: molybdopterin biosynthesis (cofactor biosynthesis) in Micromonospora costi.
